Pathway: Tryptophan metabolism - Erwinia pyri
KEGG pathway epi00380
Organism: Erwinia pyri (Prokaryotes > Bacteria > Enterobacteria > Erwinia)
Genes are placed on KEGG's reference pathway by orthology. The organism may not use every step.
Class: Metabolism > Amino acid metabolism

Reactions
  3-Hydroxyanthranilate => Cinnavalininate. 2 3-Hydroxyanthranilate + 4 Oxygen <=> Cinnavalininate + 2 Superoxide + 2 Hydrogen peroxide + 2 H+ (R02670, EC 1.11.1.21, 1.11.1.6). Catalysed by catalase: katE (Q3V30_09085), Q3V30_18350; catalase-peroxidase: katG (Q3V30_03840).
  Indolepyruvate => Indole-3-acetaldehyde. Indolepyruvate <=> Indole-3-acetaldehyde + CO2 (R01974, EC 4.1.1.74). Catalysed by indolepyruvate decarboxylase: Q3V30_06190.
  Indole-3-acetaldehyde => Indole-3-acetate. Indole-3-acetaldehyde + NAD+ + H2O <=> Indole-3-acetate + NADH + H+ (R02678, EC 1.2.1.3). Catalysed by aldehyde dehydrogenase (NAD+): Q3V30_08050.
  2-Oxoadipate => Glutaryl-CoA. 2-Oxoadipate + CoA + NAD+ <=> Glutaryl-CoA + CO2 + NADH + H+ (R01933, EC 1.2.1.-). Catalysed by dihydrolipoyl dehydrogenase: lpdA (Q3V30_17610); 2-oxoglutarate dehydrogenase E2 component (dihydrolipoamide succinyltransferase): odhB (Q3V30_15000).
  Crotonoyl-CoA => (S)-3-Hydroxybutanoyl-CoA. (S)-3-Hydroxybutanoyl-CoA <=> Crotonoyl-CoA + H2O (R03026, EC 4.2.1.17). Catalysed by 3-hydroxyacyl-CoA dehydrogenase / enoyl-CoA hydratase / 3-hydroxybutyryl-CoA epimerase: fadJ (Q3V30_06420); 3-hydroxyacyl-CoA dehydrogenase / enoyl-CoA hydratase / 3-hydroxybutyryl-CoA epimerase / enoyl-CoA isomerase: fadB (Q3V30_20055).
  (S)-3-Hydroxybutanoyl-CoA => Acetoacetyl-CoA. (S)-3-Hydroxybutanoyl-CoA + NAD+ <=> Acetoacetyl-CoA + NADH + H+ (R01975, EC 1.1.1.35). Catalysed by 3-hydroxyacyl-CoA dehydrogenase / enoyl-CoA hydratase / 3-hydroxybutyryl-CoA epimerase: fadJ; 3-hydroxyacyl-CoA dehydrogenase / enoyl-CoA hydratase / 3-hydroxybutyryl-CoA epimerase / enoyl-CoA isomerase: fadB.
  Acetoacetyl-CoA => Acetyl-CoA. 2 Acetyl-CoA <=> CoA + Acetoacetyl-CoA (R00238, EC 2.3.1.9). Catalysed by acetyl-CoA C-acetyltransferase: Q3V30_00450.
  5-Hydroxyindoleacetaldehyde => 5-Hydroxyindoleacetate. 5-Hydroxyindoleacetaldehyde + NAD+ + H2O <=> 5-Hydroxyindoleacetate + H+ + NADH (R04903, EC 1.2.1.3). Catalysed by aldehyde dehydrogenase (NAD+): Q3V30_08050.
